A KEGG organism pathway
Organism: Echinops telfairi (small Madagascar hedgehog) (Eukaryotes > Animals > Mammals > other Eutheria)
Genes are placed on KEGG's reference pathway by orthology. The organism may not use every step.

Interactions and regulation (reference wiring, genes placed by orthology):
* BMP2/BMP4/BMP6 activates BMPR1A/BMPR1B/ACVR1.
* BMPR1A/BMPR1B/ACVR1 activates SMAD1/SMAD5/SMAD9 by phosphorylation.
* BMPR1A/BMPR1B/ACVR1 binds BMPR2/ACVR2A and the complex of HJV + NEO1.
* INHBB activates BMPR1A/BMPR1B/ACVR1.
* The complex of SMAD4 + SMAD1/SMAD5/SMAD9 induces expression of HAMP.
* The complex of Fe3+ + 101641900 [TF]/101642524 [TF] activates TFRC.
* TFRC activates the complex of TFR2 + HFE.
* The complex of TFR2 + HFE binds HJV.
* Fe3+ binds 101641900 [TF]/101642524 [TF].
* NEO1 binds HJV.
* RGMA/RGMB binds BMPR1A/BMPR1B/ACVR1.
* SMAD1/SMAD5/SMAD9 activates SMAD4.
* HFE binds TFR2.
* GREM2/GREM1 inhibits BMP2 group (BMP2, BMP4, BMP5, BMP6, BMP7, GDF5, GDF6, AMH, 105978860 [BMP8], 115872746 [BMP8]).
* BMP2 group activates BMPR2/AMHR2.
* NBL1 inhibits BMP2 group.
* CHRD inhibits BMP2 group.
* BMP2/BMP4 activates BMPR1A/BMPR1B/ACVR1.
* NOG inhibits BMP2 group.
* BAMBI inhibits BMPR1A/BMPR1B/ACVR1.
* The complex of SMAD4 + SMAD1/SMAD5/SMAD9 induces expression of ID1/ID2/ID3.
* MAPK3/MAPK1 inhibits SMAD1/SMAD5/SMAD9 and SMAD2/SMAD3.
* SMAD2/SMAD3 activates SMAD4.
* TMEM53/105979068 [TMEM53] inhibits SMAD1/SMAD5/SMAD9.
* LEMD3 inhibits SMAD1/SMAD5/SMAD9 and SMAD2/SMAD3.
* THBS1 inhibits LTBP1.
* LTBP1 inhibits TGFB1/TGFB2/TGFB3.
* TGFB1/TGFB2/TGFB3 activates TGFBR2.
* TGFBR2 activates RHOA and PPP2R1B group (PPP2R1B, PPP2R1A, PPP2CB, PPP2CA, 101647744 [PPP2R1], 101644319 [PPP2C]).
* PPP2R1B group activates RPS6KB2/RPS6KB1 by dephosphorylation.
* RHOA activates ROCK1.
* DCN inhibits TGFB1/TGFB2/TGFB3.
* IFNG indirectly activates SMAD6.
* SMAD6 inhibits SMAD2/SMAD3 and SMAD1/SMAD5/SMAD9.
* SMAD6 binds SMURF1/SMURF2.
* SMURF1/SMURF2 inhibits the complex of TGFBR2 + TGFBR1.
* TNF indirectly activates SMAD6.
* BAMBI inhibits TGFBR1.
* TGFBR1 activates SMAD2/SMAD3 by phosphorylation.
* ZFYVE9/ZFYVE16 dissociates from SMAD2/SMAD3.
* The complex of SMAD4 + SMAD2/SMAD3 activates the complex of TFDP1 + E2F4 + RBL1.
* The complex of TFDP1 + E2F4 + RBL1 represses expression of MYC.
* MYC inhibits 101653356 [CDKN2B].
* The complex of SKP1/101648514 [SKP1]/105978575 [SKP1] + CUL1 + RBX1/101662489 [RBX1] inhibits SMAD2/SMAD3.
* SKI binds the complex of NCOR1 + SKIL + HDAC1/HDAC2 + SIN3A.
* The complex of SKI + NCOR1 + SKIL + HDAC1/HDAC2 + SIN3A inhibits SMAD4.
* FMOD inhibits TGFB1/TGFB2/TGFB3.
* EMP3 binds TGFBR2.
* LRRC32/NRROS activates TGFB1/TGFB2/TGFB3 by binding.
* TGIF1/TGIF2/101661231 [TGIF1] inhibits SMAD2/SMAD3.
* The complex of SP1 + CREBBP/EP300 induces expression of 101653356 [CDKN2B].
* FST inhibits INHBA group (INHBA, INHBB, INHBC, INHBE).
* INHBA group activates ACVR2A/ACVR2B.
* INHBA group inhibits TGFB1/TGFB2/TGFB3 and NODAL.
* NODAL activates ACVR2A/ACVR2B.
* 101651545 [LEFTY] inhibits TGFB1/TGFB2/TGFB3 and NODAL.
* IGSF1 inhibits ACVR1/ACVR1B.
* ACVR1/ACVR1B activates SMAD2/SMAD3 by phosphorylation.
* BAMBI inhibits ACVR1/ACVR1B.
* ACVR1B/ACVR1C activates SMAD2/SMAD3 by phosphorylation.
* The complex of SMAD4 + SMAD2/SMAD3 induces expression of PITX2.

Genes:
* 101648514: S-phase kinase-associated protein 1-like [K03094]
* SKP1 (101663453): S-phase kinase-associated protein 1 [K03094]
* 105978575: S-phase kinase-associated protein 1 [K03094]
* TNF (101654642): tumor necrosis factor [K03156]
* CUL1 (101648516): cullin-1 isoform X3 [K03347]
* PPP2R1B (101645417): serine/threonine-protein phosphatase 2A 65 kDa regulatory subunit A beta isoform [K03456]
* 101647744: LOW QUALITY PROTEIN: serine/threonine-protein phosphatase 2A 65 kDa regulatory subunit A alpha isoform-like [K03456]
* PPP2R1A (101663474): serine/threonine-protein phosphatase 2A 65 kDa regulatory subunit A alpha isoform [K03456]
* RBX1 (101646762): E3 ubiquitin-protein ligase RBX1 [K03868; EC 2.3.2.32]
* 101662489: E3 ubiquitin-protein ligase RBX1-like [K03868; EC 2.3.2.32]
* MAPK3 (101648971): mitogen-activated protein kinase 3 [K04371; EC 2.7.11.24]
* MAPK1 (101661786): mitogen-activated protein kinase 1 [K04371; EC 2.7.11.24]
* MYC (101649029): myc proto-oncogene protein isoform X3 [K04377]
* PPP2CB (101644179): serine/threonine-protein phosphatase 2A catalytic subunit beta isoform [K04382; EC 3.1.3.16]
* 101644319: serine/threonine-protein phosphatase 2A catalytic subunit beta isoform-like [K04382; EC 3.1.3.16]
* PPP2CA (101657344): serine/threonine-protein phosphatase 2A catalytic subunit alpha isoform [K04382; EC 3.1.3.16]
* TGFBR2 (101660774): TGF-beta receptor type-2 [K04388; EC 2.7.11.30]
* CREBBP (101641939): CREB-binding protein [K04498; EC 2.3.1.48]
* EP300 (101647070): histone acetyltransferase p300 isoform X2 [K04498; EC 2.3.1.48]
* SMAD2 (101642964): mothers against decapentaplegic homolog 2 isoform X1 [K04500]
* SMAD4 (101648760): mothers against decapentaplegic homolog 4 [K04501]
* RHOA (101662299): transforming protein RhoA [K04513]
* ROCK1 (101642345): rho-associated protein kinase 1 isoform X1 [K04514; EC 2.7.11.39]
* NCOR1 (101650558): nuclear receptor corepressor 1 isoform X1 [K04650]
* CHRD (101655486): chordin [K04657]
* NOG (101664658): noggin [K04658]
* DCN (101661276): decorin [K04660]
* FST (101650536): follistatin [K04661]
* BMP4 (101653730): bone morphogenetic protein 4 [K04662]
* BMP5 (101637996): bone morphogenetic protein 5 [K04663]
* GDF5 (101660100): growth/differentiation factor 5 [K04664]
* AMH (101640427): muellerian-inhibiting factor [K04665]
* NODAL (101663598): nodal homolog [K04666]
* INHBA (101658362): inhibin beta A chain [K04667]
* 101651545: left-right determination factor 2-like isoform X1 [K04668]
* ACVR2A (101641411): activin receptor type-2A isoform X2 [K04670; EC 2.7.11.30]
* BMPR2 (101641503): bone morphogenetic protein receptor type-2 [K04671; EC 2.7.11.30]
* AMHR2 (101645913): anti-Muellerian hormone type-2 receptor isoform X1 [K04672; EC 2.7.11.30]
* BMPR1A (101653795): bone morphogenetic protein receptor type-1A [K04673; EC 2.7.11.30]
* TGFBR1 (101652427): TGF-beta receptor type-1 [K04674; EC 2.7.11.30]
* ACVR1 (101655034): activin receptor type-1 [K04675; EC 2.7.11.30]
* SMAD1 (101638391): mothers against decapentaplegic homolog 1 [K04676]
* SMAD6 (101647139): mothers against decapentaplegic homolog 6 [K04677]
* SMURF1 (101649606): E3 ubiquitin-protein ligase SMURF1 [K04678; EC 2.3.2.26]
* SMURF2 (101660885): E3 ubiquitin-protein ligase SMURF2 [K04678; EC 2.3.2.26]
* ZFYVE9 (101643256): zinc finger FYVE domain-containing protein 9 isoform X1 [K04679]
* ZFYVE16 (101645939): zinc finger FYVE domain-containing protein 16 [K04679]
* ID1 (101644197): DNA-binding protein inhibitor ID-1 [K04680]
* RBL1 (101644403): retinoblastoma-like protein 1 [K04681]
* E2F4 (101640899): transcription factor E2F4 isoform X3 [K04682]
* TFDP1 (101645519): transcription factor Dp-1 [K04683]
* SP1 (101656971): transcription factor Sp1 [K04684]
* 101653356: cyclin-dependent kinase 4 inhibitor B [K04685]
* PITX2 (101648462): pituitary homeobox 2 isoform X1 [K04686]
* IFNG (101644328): interferon gamma [K04687]
* RPS6KB2 (101652873): ribosomal protein S6 kinase beta-2 [K04688; EC 2.7.11.1]
* RPS6KB1 (101653358): ribosomal protein S6 kinase beta-1 isoform X1 [K04688; EC 2.7.11.1]
* HDAC1 (101664236): histone deacetylase 1 [K06067; EC 3.5.1.98]
* HDAC2 (101664320): histone deacetylase 2 [K06067; EC 3.5.1.98]
* TFRC (101651198): transferrin receptor protein 1 [K06503]
* NEO1 (101656522): neogenin [K06766]
* FBN1 (101656813): fibrillin 1 [K06825]
* RGMB (101664141): RGM domain family member B [K06847]
* FMOD (101640026): fibromodulin [K08121]
* BAMBI (101656778): BMP and activin membrane-bound inhibitor homolog [K10162]
* SIN3A (101639140): paired amphipathic helix protein Sin3a [K11644]
* TGFB1 (101650988): transforming growth factor beta-1 proprotein [K13375]
* TGFB2 (101639819): transforming growth factor beta-2 proprotein isoform X2 [K13376]
* TGFB3 (101642513): transforming growth factor beta-3 proprotein [K13377]
* ACVR1B (101660173): activin receptor type-1B [K13567; EC 2.7.11.30]
* ACVR1C (101656476): activin receptor type-1C isoform X1 [K13568; EC 2.7.11.30]
* BMPR1B (101661401): bone morphogenetic protein receptor type-1B isoform X2 [K13578; EC 2.7.11.30]
* ACVR2B (101662149): activin receptor type-2B [K13596; EC 2.7.11.30]
* 101641900: serotransferrin [K14736]
* 101642524: inhibitor of carbonic anhydrase-like [K14736]
* BMP6 (101654643): bone morphogenetic protein 6 [K16620]
* BMP7 (101653945): bone morphogenetic protein 7 [K16621]
* 105978860: bone morphogenetic protein 8 [K16622]
* 115872746: bone morphogenetic protein 8 [K16622]
* SMAD5 (101642296): mothers against decapentaplegic homolog 5 [K16790]
* SMAD9 (101654011): mothers against decapentaplegic homolog 9 [K16791]
* THBS1 (101656527): thrombospondin-1 isoform X2 [K16857]
* ID2 (101638941): DNA-binding protein inhibitor ID-2 [K17693]
* ID3 (101643296): DNA-binding protein inhibitor ID-3 isoform X2 [K17694]
* SKIL (101648466): Ski-like protein [K18499]
* 101661231: homeobox protein TGIF1-like [K19383]
* TGIF1 (101663916): homeobox protein TGIF1 isoform X1 [K19383]
* LEMD3 (101647819): inner nuclear membrane protein Man1 [K19410]
* TGIF2 (105978189): homeobox protein TGIF2 [K19553]
* NBL1 (101651466): neuroblastoma suppressor of tumorigenicity 1 [K19558]
* LTBP1 (101663849): latent-transforming growth factor beta-binding protein 1 [K19559]
* GDF6 (101650492): growth/differentiation factor 6 [K20012]
* BMP2 (101648616): bone morphogenetic protein 2 [K21283]
* INHBB (101662370): inhibin beta B chain [K22687]
* INHBC (101653943): inhibin beta C chain [K22688]
* INHBE (101653636): inhibin beta E chain [K22689]
* RGMA (101645545): repulsive guidance molecule A [K23096]
* HJV (101660653): hemojuvelin [K23100]
* HAMP (101654880): hepcidin [K23106]
* GREM2 (101640385): gremlin [K23318]
* GREM1 (101651098): gremlin [K23318]
* THSD4 (101653073): thrombospondin type-1 domain-containing protein 4 [K23377]
* SMAD3 (105979476): mothers against decapentaplegic homolog 3 [K23605]
* TFR2 (101648258): transferrin receptor protein 2 [K23910]
* IGSF1 (101653831): immunoglobulin superfamily member 1 [K26168]
* EMP3 (101642895): epithelial membrane protein 3 [K26257]
* LRRC32 (101644156): transforming growth factor beta activator LRRC32 [K26316]
* NRROS (101654751): transforming growth factor beta activator LRRC33 [K26317]
* SKI (101660684): Ski oncogene [K26503]
* HFE (101656723): hereditary hemochromatosis protein [K26535]
* TMEM53 (101647697): transmembrane protein 53 [K28359]
* 105979068: transmembrane protein 53 [K28359]

Name of this pathway: TGF-beta signaling pathway - Echinops telfairi (small Madagascar hedgehog)
KEGG pathway etf04350
Class: Environmental Information Processing > Signal transduction

The transforming growth factor-beta (TGF-beta) family members, which include TGF-betas, activins and bone morphogenetic proteins (BMPs), are structurally related secreted cytokines found in species ranging from worms and insects to mammals. A wide spectrum of cellular functions such as proliferation, apoptosis, differentiation and migration are regulated by TGF-beta family members. TGF-beta family member binds to the Type II receptor and recruits Type I, whereby Type II receptor phosphorylates and activates Type I. The Type I receptor, in turn, phosphorylates receptor-activated Smads ( R-Smads: Smad1, Smad2, Smad3, Smad5, and Smad8). Once phosphorylated, R-Smads associate with the co-mediator Smad, Smad4, and the heteromeric complex then translocates into the nucleus. In the nucleus, Smad complexes activate specific genes through cooperative interactions with other DNA-binding and coactivator (or co-repressor) proteins.
